A KEGG organism pathway
Organism: Koleobacter methoxysyntrophicus (Prokaryotes > Bacteria > Clostridia > Koleobacter)
Projected from a reference pathway through KEGG orthologs, so not all of it need apply to this organism.

## Genes
* fliE (H0A61_02259): Flagellar hook-basal body complex protein FliE [K02408]
* fliF (H0A61_02260): Flagellar M-ring protein [K02409]
* fliG_2 (H0A61_02262): Flagellar motor switch protein FliG [K02410]
* H0A61_02263: hypothetical protein [K02411]
* yscN (H0A61_02264): putative ATP synthase YscN [K02412; EC 7.4.2.8]
* H0A61_02265: hypothetical protein [K02413]
* H0A61_02267: hypothetical protein [K02414]
* H0A61_01781: hypothetical protein [K02415]
* H0A61_02274: hypothetical protein [K02415]
* fliM (H0A61_02275): Flagellar motor switch protein FliM [K02416]
* fliN (H0A61_02276): Flagellar motor switch protein FliN [K02417]
* H0A61_02278: hypothetical protein [K02418]
* fliP (H0A61_02279): Flagellar biosynthetic protein FliP [K02419]
* H0A61_02280: hypothetical protein [K02420]
* spaR (H0A61_02281): Surface presentation of antigens protein SpaR [K02421]
* flhA (H0A61_02283): Flagellar biosynthesis protein FlhA [K02400]
* flhB_2 (H0A61_02282): Flagellar biosynthetic protein FlhB [K02401]
* flgB (H0A61_02257): Flagellar basal body rod protein FlgB [K02387]
* flgC (H0A61_02258): Flagellar basal-body rod protein FlgC [K02388]
* flgD (H0A61_02268): Basal-body rod modification protein FlgD [K02389]
* flgE (H0A61_02270): Flagellar hook protein FlgE [K02390]
* flgG_1 (H0A61_01458): Flagellar basal-body rod protein FlgG [K02391]
* flgG_2 (H0A61_01459): Flagellar basal-body rod protein FlgG [K02392]
* flgJ (H0A61_01460): Peptidoglycan hydrolase FlgJ [K02395]
* flgK (H0A61_02819): Flagellar hook-associated protein 1 [K02396]
* flgL (H0A61_02818): Flagellar hook-associated protein 3 [K02397]
* hag (H0A61_02814): Flagellin [K02406]
* fliD (H0A61_02812): Flagellar hook-associated protein 2 [K02407]
* fliS (H0A61_02800): Flagellar secretion chaperone FliS [K02422]
* pomA (H0A61_02272): Chemotaxis protein PomA [K02556]
* motB (H0A61_02273): Motility protein B [K02557]
* H0A61_02821: hypothetical protein [K02398]
* sigA (H0A61_02598): RNA polymerase sigma factor SigA [K03086]
* rpoN (H0A61_02868): RNA polymerase sigma-54 factor [K03092]
* sigD (H0A61_02293): RNA polymerase sigma-D factor [K02405]

The pathway described above: Flagellar assembly - Koleobacter methoxysyntrophicus
KEGG pathway kme02040
Class: Cellular Processes > Cell motility
